Citrulline biosynthesis

Organism: Leersia perrieri
Source: Plant Reactome R-LPE-1119495; GO: L-citrulline biosynthetic process (GO:0019240)

Inferred computationally, by protein orthology, from the curated rice pathway; names of forms and residue numbers follow that pathway's proteins.

Parent pathway: Amino acid biosynthesis

Steps, following the curated links (steps without a link are placed after those that make their inputs):

(1) Glutaminase
Inputs: L-Gln + H2O
Outputs: L-Glu + NH3
Location: cytosol
Catalysed by: glutaminase, glutaminase activity (EC 3.5.1.2)
Where:
  L-Gln = L-glutamine zwitterion
  L-Glu = L-glutamate(1-)
  glutaminase = any of LPERR02G24080, LPERR06G09060
Leads to: step 2

(2) glutamate 5-kinase
Inputs: L-Glu + ATP
Outputs: L-glutamate-5-phosphate + ADP
Location: cytosol
Catalysed by: LPERR05G14840, glutamate 5-kinase activity (EC 2.7.2.11)
Where:
  L-glutamate-5-phosphate = L-gamma-glutamyl phosphate
Leads to: step 3

(3) glutamate-5-semialdehyde dehydrogenase
Inputs: L-glutamate-5-phosphate + NADPH + H+
Outputs: L-Glu5S + Pi + NADP+
Location: cytosol
Catalysed by: LPERR05G14840, glutamate-5-semialdehyde dehydrogenase (NADP+) activity (EC 1.2.1.41)
Where:
  L-Glu5S = L-glutamic 5-semialdehyde zwitterion

(4) ornithine carbamoyltransferase (L-ornithine to L-citrulline)
Inputs: L-Orn + CAP
Outputs: L-Cit + Pi
Location: cytosol
Where:
  L-Orn = L-ornithinium(1+)
  CAP = carbamoyl phosphate(2-)
  L-Cit = L-citrulline zwitterion
Follows, from another pathway: Synthesis of L-Ornithine catalyzed by acetyltransferase (in Arginine biosynthesis)

(5) Proline dehydrogenase
Inputs: FAD + L-Pro
Outputs: FADH2 + 1PYR-5COOH
Location: mitochondrial matrix
Catalysed by: LPERR10G13790, proline dehydrogenase activity (EC 1.5.5.2)
Where:
  L-Pro = L-proline zwitterion
  1PYR-5COOH = (S)-1-pyrroline-5-carboxylate
Leads on, in another pathway, to: 1-pyrroline-5-carboxylate dehydrogenase (in Proline degradation)

Participating genes (4): LPERR02G24080, LPERR05G14840, LPERR06G09060, LPERR10G13790